CTP biosynthesis via salvage pathway in Paraphaeosphaeria sporulosa

Class: Pyrimidine metabolism. Proteins placed by automatic annotation (unreviewed entries).

Sub-pathway: CTP from cytidine
Step 1 of 3: uridine/cytidine kinase (EC 2.7.1.48). Genes: CC84DRAFT_1256070 (A0A177CSB2)
  uridine + ATP = UMP + ADP + H(+) [RHEA:16825]
  cytidine + ATP = CMP + ADP + H(+) [RHEA:24674]
